Organism: Streptomyces pluripotens. Proteins placed by automatic annotation (unreviewed entries).

Sub-pathway: (S)-malate from isocitrate
Step 2 of 2: malate synthase (EC 2.3.3.9). Genes: LK07_28560 (A0A221P568)
  glyoxylate + acetyl-CoA + H2O = (S)-malate + CoA + H(+) [RHEA:18181]

Pathway: glyoxylate cycle (carbohydrate metabolism) in Streptomyces pluripotens.
